Bostr.19424s0321 targets
Boechera stricta, PlantRegMap

Method: promoter scan with the factor's binding motif, no further support

Genes with the motif in their promoter (1246):
Bostr.7128s0066, Bostr.0556s0284, Bostr.26675s0401, Bostr.26675s0379, Bostr.23794s0016, Bostr.13158s0245, Bostr.25993s0556, Bostr.20129s0004, Bostr.0556s0154, Bostr.2902s0296, Bostr.23794s0730, Bostr.27991s0020, Bostr.28625s0198, Bostr.19424s0154, Bostr.7867s0802, Bostr.28625s0187, Bostr.13671s0244, Bostr.13671s0054, Bostr.27299s0001, Bostr.24399s0077, Bostr.2618s0025, Bostr.13175s0038, Bostr.25463s0302, Bostr.20129s0455, Bostr.26675s0046,
Bostr.13129s0040, Bostr.15697s0113, Bostr.6758s0080, Bostr.7867s1445, Bostr.23794s0380, Bostr.21524s0002, Bostr.25463s0359, Bostr.5022s0036, Bostr.0124s0056, Bostr.0568s0014, Bostr.13208s0060, Bostr.27895s0005, Bostr.26833s0287, Bostr.5022s0131, Bostr.10040s0098, Bostr.13671s0274, Bostr.2618s0020, Bostr.19424s0776, Bostr.22157s0014, Bostr.10040s0238, Bostr.19046s0084, Bostr.0597s0189, Bostr.16335s0072, Bostr.25542s0084, Bostr.15654s0016,
Bostr.12302s0074, Bostr.20129s0355, Bostr.2570s0022, Bostr.23794s0278, Bostr.7128s0131, Bostr.19424s1035, Bostr.13839s0002, Bostr.7867s0656, Bostr.18351s0257, Bostr.0597s0194, Bostr.1774s0032, Bostr.7867s1086, Bostr.7867s1563, Bostr.7867s1349, Bostr.7867s0289, Bostr.30275s0042, Bostr.6758s0023, Bostr.2983s0142, Bostr.22252s0104, Bostr.26959s0192, Bostr.13175s0032, Bostr.30275s0262, Bostr.21554s0013, Bostr.23794s0224, Bostr.7867s1465,
Bostr.19427s0052, Bostr.25463s0301, Bostr.18975s0001, Bostr.2983s0223, Bostr.26326s0026, Bostr.25219s0037, Bostr.1774s0020, Bostr.7867s1138, Bostr.25463s0185, Bostr.10040s0284, Bostr.7522s0001, Bostr.25219s0380, Bostr.22157s0133, Bostr.26326s0123, Bostr.0568s0166, Bostr.30275s0425, Bostr.20903s0192, Bostr.27895s0109, Bostr.0568s0370, Bostr.15654s0008, Bostr.29223s0163, Bostr.17016s0006, Bostr.4485s0001, Bostr.26527s0074, Bostr.12302s0043,
Bostr.22157s0062, Bostr.18351s0270, Bostr.26675s0329, Bostr.7903s0132, Bostr.2902s0290, Bostr.12481s0001, Bostr.19424s0696, Bostr.27991s0035, Bostr.26326s0102, Bostr.15774s0027, Bostr.0556s0020, Bostr.13158s0350, Bostr.15374s0005, Bostr.0568s0230, Bostr.7867s1123, Bostr.10479s0001, Bostr.24513s0046, Bostr.26675s0328, Bostr.26675s0202, Bostr.23794s0657, Bostr.26675s0433, Bostr.15654s0017, Bostr.30275s0288, Bostr.2128s0081, Bostr.30275s0069,
Bostr.25993s0578, Bostr.7867s1008, Bostr.1460s0061, Bostr.22157s0021, Bostr.23794s0711, Bostr.26833s0407, Bostr.30275s0231, Bostr.0597s0209, Bostr.12659s0043, Bostr.24513s0148, Bostr.2570s0175, Bostr.20129s0066, Bostr.19424s0197, Bostr.13129s0208, Bostr.15697s0312, Bostr.7867s1522, Bostr.29223s0031, Bostr.9600s0008, Bostr.19424s0932, Bostr.15697s0063, Bostr.2902s0122, Bostr.6864s0259, Bostr.2983s0081, Bostr.3148s0125, Bostr.13129s0316,
Bostr.7128s0440, Bostr.25993s0063, Bostr.7128s0590, Bostr.7128s0347, Bostr.0124s0029, Bostr.11793s0119, Bostr.23794s0343, Bostr.12659s0346, Bostr.17584s0020, Bostr.24513s0004, Bostr.7128s0003, Bostr.11488s0001, Bostr.10273s0225, Bostr.20505s0159, Bostr.7128s0164, Bostr.26527s0185, Bostr.10273s0152, Bostr.7867s0616, Bostr.0568s0132, Bostr.25993s0330, Bostr.25463s0278, Bostr.29514s0049, Bostr.3359s0165, Bostr.10089s0006, Bostr.29223s0082,
Bostr.10273s0390, Bostr.18473s0168, Bostr.29827s0214, Bostr.18606s0001, Bostr.13671s0304, Bostr.7867s1600, Bostr.15774s0198, Bostr.10689s0058, Bostr.0568s0198, Bostr.30222s0001, Bostr.2128s0167, Bostr.13129s0505, Bostr.26833s0763, Bostr.19424s0575, Bostr.26959s0329, Bostr.20821s0001, Bostr.26675s0237, Bostr.29827s0064, Bostr.26959s0306, Bostr.18351s0371, Bostr.2021s0003, Bostr.6192s0009, Bostr.12659s0155, Bostr.0697s0074, Bostr.26527s0003,
Bostr.10040s0249, Bostr.26527s0296, Bostr.18473s0055, Bostr.30275s0469, Bostr.25453s0001, Bostr.13129s0507, Bostr.20129s0509, Bostr.25494s0031, Bostr.20903s0059, Bostr.7867s0050, Bostr.14419s0012, Bostr.6300s0001, Bostr.26959s0208, Bostr.25542s0009, Bostr.15697s0443, Bostr.3148s0167, Bostr.18351s0083, Bostr.20129s0433, Bostr.27991s0159, Bostr.2902s0205, Bostr.15774s0002, Bostr.7903s0055, Bostr.19424s0386, Bostr.7867s0204, Bostr.20505s0052,
Bostr.25993s0295, Bostr.29514s0039, Bostr.12659s0384, Bostr.3359s0146, Bostr.3877s0046, Bostr.12659s0072, Bostr.26833s0817, Bostr.6371s0001, Bostr.26326s0101, Bostr.7305s0024, Bostr.29827s0151, Bostr.7200s0035, Bostr.17584s0003, Bostr.18351s0162, Bostr.7903s0038, Bostr.24399s0061, Bostr.26833s0942, Bostr.2444s0001, Bostr.20129s0016, Bostr.5022s0112, Bostr.15774s0003, Bostr.2618s0044, Bostr.26675s0130, Bostr.7128s0395, Bostr.20505s0181,
Bostr.5224s0015, Bostr.3148s0001, Bostr.26527s0408, Bostr.0568s0063, Bostr.7867s1029, Bostr.28830s0002, Bostr.7867s1193, Bostr.1460s0173, Bostr.13129s0402, Bostr.30275s0430, Bostr.2570s0243, Bostr.26833s0884, Bostr.4825s0016, Bostr.7867s0380, Bostr.23794s0710, Bostr.0556s0139, Bostr.0556s0610, Bostr.20829s0001, Bostr.26959s0381, Bostr.7128s0383, Bostr.29246s0012, Bostr.10689s0027, Bostr.25993s0136, Bostr.26833s0951, Bostr.0556s0104,
Bostr.7128s0111, Bostr.0568s0119, Bostr.7867s0199, Bostr.0556s0431, Bostr.6864s0160, Bostr.15697s0432, Bostr.29044s0101, Bostr.26833s0862, Bostr.19424s0273, Bostr.25463s0243, Bostr.26833s0240, Bostr.13208s0001, Bostr.7867s1036, Bostr.11488s0006, Bostr.19424s0563, Bostr.26527s0386, Bostr.19412s0001, Bostr.27991s0198, Bostr.8169s0052, Bostr.15697s0136, Bostr.2983s0017, Bostr.15894s0001, Bostr.10273s0263, Bostr.30275s0127, Bostr.7867s1456,
Bostr.29514s0062, Bostr.7200s0174, Bostr.25993s0064, Bostr.7867s1524, Bostr.26833s0231, Bostr.7867s1581, Bostr.7867s1024, Bostr.26675s0102, Bostr.26675s0318, Bostr.7200s0043, Bostr.29505s0012, Bostr.18473s0317, Bostr.29827s0032, Bostr.29514s0004, Bostr.7867s0428, Bostr.2570s0219, Bostr.26527s0260, Bostr.10273s0103, Bostr.15697s0306, Bostr.12302s0042, Bostr.19424s0622, Bostr.6758s0072, Bostr.23794s0828, Bostr.18351s0043, Bostr.15697s0260,
Bostr.5325s0113, Bostr.26959s0081, Bostr.18351s0170, Bostr.26527s0263, Bostr.13129s0339, Bostr.19424s0858, Bostr.7128s0151, Bostr.7867s1293, Bostr.6864s0215, Bostr.7365s0063, Bostr.20505s0104, Bostr.0556s0146, Bostr.25993s0480, Bostr.6758s0047, Bostr.18351s0387, Bostr.15774s0205, Bostr.24399s0038, Bostr.0568s0445, Bostr.22252s0306, Bostr.22929s0001, Bostr.26675s0058, Bostr.24513s0025, Bostr.3288s0043, Bostr.0556s0056, Bostr.15697s0257,
Bostr.3640s0050, Bostr.7867s0476, Bostr.13671s0441, Bostr.7200s0115, Bostr.18351s0133, Bostr.13158s0287, Bostr.2983s0101, Bostr.2902s0200, Bostr.22252s0295, Bostr.7128s0007, Bostr.3148s0138, Bostr.0568s0359, Bostr.26326s0126, Bostr.29827s0091, Bostr.13129s0061, Bostr.24399s0071, Bostr.5325s0077, Bostr.26833s0904, Bostr.13175s0034, Bostr.2900s0001, Bostr.23794s0871, Bostr.5763s0026, Bostr.13175s0021, Bostr.2128s0007, Bostr.12302s0154,
Bostr.30275s0011, Bostr.27895s0169, Bostr.19424s0775, Bostr.5325s0106, Bostr.25463s0397, Bostr.6128s0002, Bostr.13083s0016, Bostr.25494s0055, Bostr.26675s0435, Bostr.19424s0196, Bostr.19424s0853, Bostr.7867s0548, Bostr.6758s0046, Bostr.0568s0294, Bostr.26833s0570, Bostr.7867s1348, Bostr.20055s0090, Bostr.28883s0001, Bostr.0556s0726, Bostr.27895s0047, Bostr.25301s0002, Bostr.24399s0026, Bostr.26833s0109, Bostr.22252s0281, Bostr.7200s0187,
Bostr.26833s0950, Bostr.13404s0007, Bostr.3148s0129, Bostr.2570s0102, Bostr.27991s0018, Bostr.9017s0009, Bostr.23794s0288, Bostr.18351s0055, Bostr.13158s0335, Bostr.3148s0122, Bostr.26675s0396, Bostr.30275s0132, Bostr.12659s0252, Bostr.29827s0127, Bostr.23794s0545, Bostr.7867s0041, Bostr.10273s0171, Bostr.26833s0663, Bostr.10199s0054, Bostr.22252s0305, Bostr.15697s0200, Bostr.15774s0181, Bostr.1460s0047, Bostr.13129s0019, Bostr.0556s0197,
Bostr.13129s0338, Bostr.1460s0060, Bostr.29223s0056, Bostr.24399s0039, Bostr.7867s1415, Bostr.7128s0522, Bostr.19424s0968, Bostr.25463s0332, Bostr.18351s0184, Bostr.15774s0282, Bostr.22598s0003, Bostr.20129s0275, Bostr.0697s0086, Bostr.3148s0017, Bostr.26833s0257, Bostr.7867s0745, Bostr.13129s0136, Bostr.20055s0038, Bostr.19424s0109, Bostr.19424s0933, Bostr.3148s0271, Bostr.19424s0545, Bostr.22252s0325, Bostr.3359s0127, Bostr.26527s0207,
Bostr.18473s0089, Bostr.27991s0222, Bostr.9345s0012, Bostr.20129s0267, Bostr.25281s0001, Bostr.15697s0346, Bostr.15774s0291, Bostr.9638s0089, Bostr.24513s0133, Bostr.1774s0027, Bostr.10273s0289, Bostr.12659s0001, Bostr.5325s0019, Bostr.24513s0005, Bostr.19424s0953, Bostr.7867s0430, Bostr.23794s0145, Bostr.25219s0307, Bostr.3288s0052, Bostr.6053s0001, Bostr.29514s0047, Bostr.18473s0206, Bostr.10064s0073, Bostr.13671s0343, Bostr.25542s0190,
Bostr.13404s0015, Bostr.13129s0041, Bostr.7903s0037, Bostr.26675s0140, Bostr.27895s0158, Bostr.0597s0210, Bostr.7867s0815, Bostr.23794s0243, Bostr.7128s0394, Bostr.12659s0011, Bostr.25542s0121, Bostr.7867s0786, Bostr.26326s0156, Bostr.20129s0137, Bostr.12659s0073, Bostr.30275s0009, Bostr.13158s0157, Bostr.19236s0001, Bostr.26326s0079, Bostr.2570s0032, Bostr.25993s0307, Bostr.23794s0062, Bostr.8819s0101, Bostr.0556s0601, Bostr.25219s0483,
Bostr.14612s0001, Bostr.28243s0072, Bostr.7867s0152, Bostr.25993s0395, Bostr.19424s1040, Bostr.7903s0112, Bostr.13158s0361, Bostr.13671s0246, Bostr.2128s0056, Bostr.29246s0029, Bostr.7867s0981, Bostr.3279s0013, Bostr.7128s0567, Bostr.13129s0476, Bostr.0597s0014, Bostr.27991s0039, Bostr.19424s0801, Bostr.2128s0174, Bostr.17775s0005, Bostr.17584s0023, Bostr.18473s0355, Bostr.19424s0224, Bostr.1460s0077, Bostr.25993s0369, Bostr.18351s0348,
Bostr.26833s0356, Bostr.6864s0130, Bostr.0597s0078, Bostr.13671s0305, Bostr.0124s0082, Bostr.18473s0030, Bostr.24513s0033, Bostr.12302s0053, Bostr.26527s0304, Bostr.3148s0198, Bostr.26326s0162, Bostr.20055s0020, Bostr.7128s0231, Bostr.13129s0189, Bostr.13129s0074, Bostr.11568s0004, Bostr.7903s0085, Bostr.27895s0152, Bostr.13158s0078, Bostr.13671s0390, Bostr.7867s1028, Bostr.30275s0174, Bostr.30275s0300, Bostr.26326s0070, Bostr.26527s0342,
Bostr.13083s0068, Bostr.15774s0300, Bostr.26675s0084, Bostr.0568s0277, Bostr.2021s0066, Bostr.26959s0158, Bostr.0556s0098, Bostr.7867s1093, Bostr.25219s0156, Bostr.6864s0007, Bostr.1040s0056, Bostr.26675s0107, Bostr.22252s0217, Bostr.10689s0110, Bostr.18813s0003, Bostr.5325s0146, Bostr.12302s0008, Bostr.26527s0206, Bostr.23794s0688, Bostr.26326s0051, Bostr.25375s0018, Bostr.19046s0105, Bostr.26527s0004, Bostr.3359s0057, Bostr.7128s0044,
Bostr.12302s0165, Bostr.3148s0189, Bostr.12659s0182, Bostr.26959s0224, Bostr.13671s0303, Bostr.6864s0208, Bostr.4635s0001, Bostr.12302s0124, Bostr.3877s0061, Bostr.25219s0460, Bostr.6192s0008, Bostr.28625s0004, Bostr.15774s0269, Bostr.20055s0073, Bostr.11793s0068, Bostr.26675s0059, Bostr.2128s0023, Bostr.7867s1633, Bostr.15654s0044, Bostr.19272s0002, Bostr.13158s0018, Bostr.7867s0803, Bostr.25463s0266, Bostr.26959s0303, Bostr.7128s0062,
Bostr.19424s0616, Bostr.12302s0089, Bostr.26675s0141, Bostr.7867s0633, Bostr.7200s0071, Bostr.6758s0022, Bostr.18473s0332, Bostr.25993s0103, Bostr.13129s0322, Bostr.13129s0257, Bostr.0568s0364, Bostr.26833s0080, Bostr.2570s0066, Bostr.0568s0073, Bostr.7867s1004, Bostr.23794s0078, Bostr.7867s0814, Bostr.26833s0737, Bostr.21942s0010, Bostr.26959s0247, Bostr.25219s0157, Bostr.12659s0257, Bostr.0597s0146, Bostr.29827s0215, Bostr.13671s0065,
Bostr.3148s0193, Bostr.0597s0207, Bostr.17584s0008, Bostr.7128s0331, Bostr.26833s0753, Bostr.2983s0134, Bostr.19424s0697, Bostr.5325s0047, Bostr.7128s0497, Bostr.26681s0001, Bostr.30057s0080, Bostr.25993s0029, Bostr.25463s0053, Bostr.9638s0022, Bostr.20129s0169, Bostr.18351s0312, Bostr.2618s0043, Bostr.20903s0183, Bostr.12302s0030, Bostr.13175s0072, Bostr.23794s0127, Bostr.7867s0794, Bostr.2570s0064, Bostr.7903s0084, Bostr.6251s0162,
Bostr.27991s0111, Bostr.29938s0001, Bostr.7867s1148, Bostr.7200s0002, Bostr.23794s0307, Bostr.19424s0340, Bostr.19424s0574, Bostr.19424s1078, Bostr.1460s0197, Bostr.13158s0089, Bostr.25570s0005, Bostr.0556s0205, Bostr.27895s0057, Bostr.0556s0317, Bostr.26833s0166, Bostr.7305s0081, Bostr.2021s0054, Bostr.23794s0719, Bostr.9600s0048, Bostr.19424s0833, Bostr.0556s0207, Bostr.20505s0117, Bostr.26833s0371, Bostr.26527s0119, Bostr.20505s0172,
Bostr.30440s0001, Bostr.26527s0191, Bostr.0556s0184, Bostr.30275s0089, Bostr.0597s0087, Bostr.7305s0023, Bostr.10064s0004, Bostr.26128s0001, Bostr.18351s0245, Bostr.0568s0336, Bostr.19424s0503, Bostr.1040s0040, Bostr.7128s0187, Bostr.2902s0288, Bostr.3148s0216, Bostr.10273s0264, Bostr.7867s0511, Bostr.2618s0054, Bostr.7128s0437, Bostr.13158s0097, Bostr.14496s0001, Bostr.16335s0016, Bostr.9345s0038, Bostr.2983s0018, Bostr.20129s0280,
Bostr.2902s0287, Bostr.0556s0641, Bostr.2902s0056, Bostr.13671s0104, Bostr.7128s0328, Bostr.6864s0217, Bostr.12659s0273, Bostr.7867s0792, Bostr.3148s0225, Bostr.2983s0177, Bostr.12302s0115, Bostr.20903s0074, Bostr.26833s0108, Bostr.20505s0066, Bostr.20910s0008, Bostr.7867s0652, Bostr.19424s0223, Bostr.25463s0162, Bostr.3148s0097, Bostr.25993s0020, Bostr.30201s0001, Bostr.26613s0006, Bostr.15697s0006, Bostr.2021s0092, Bostr.10689s0098,
Bostr.27895s0110, Bostr.13671s0027, Bostr.0556s0587, Bostr.7867s0714, Bostr.12587s0002, Bostr.28243s0013, Bostr.3148s0201, Bostr.30275s0410, Bostr.0556s0158, Bostr.1460s0174, Bostr.30057s0044, Bostr.26675s0249, Bostr.0556s0145, Bostr.2021s0031, Bostr.30275s0207, Bostr.2128s0069, Bostr.0597s0025, Bostr.10273s0202, Bostr.12659s0239, Bostr.26959s0283, Bostr.18473s0198, Bostr.26833s0745, Bostr.0556s0523, Bostr.22000s0001, Bostr.7867s0672,
Bostr.7867s0818, Bostr.7867s1378, Bostr.26833s0446, Bostr.18308s0001, Bostr.0556s0787, Bostr.25219s0324, Bostr.25542s0163, Bostr.30275s0346, Bostr.11774s0005, Bostr.18351s0033, Bostr.0556s0792, Bostr.23794s0136, Bostr.3640s0038, Bostr.26833s0217, Bostr.0568s0573, Bostr.3877s0031, Bostr.30275s0453, Bostr.7867s1604, Bostr.14419s0024, Bostr.26833s0679, Bostr.19961s0001, Bostr.13671s0295, Bostr.1460s0171, Bostr.2983s0024, Bostr.2902s0140,
Bostr.22252s0192, Bostr.27895s0168, Bostr.15774s0126, Bostr.3359s0078, Bostr.3127s0002, Bostr.25463s0265, Bostr.24399s0010, Bostr.0556s0799, Bostr.5325s0114, Bostr.7867s0029, Bostr.12302s0139, Bostr.23794s0147, Bostr.21554s0018, Bostr.10689s0134, Bostr.30201s0002, Bostr.15697s0254, Bostr.19424s0494, Bostr.19424s0828, Bostr.0568s0467, Bostr.2983s0019, Bostr.26128s0002, Bostr.0568s0196, Bostr.9638s0002, Bostr.25993s0555, Bostr.27895s0042,
Bostr.30057s0055, Bostr.13158s0051, Bostr.2570s0015, Bostr.23794s0841, Bostr.29223s0164, Bostr.13671s0265, Bostr.19424s0036, Bostr.26675s0294, Bostr.3359s0111, Bostr.3359s0089, Bostr.5325s0104, Bostr.20505s0014, Bostr.0568s0472, Bostr.13671s0105, Bostr.11568s0031, Bostr.10040s0245, Bostr.26527s0299, Bostr.20311s0002, Bostr.10689s0092, Bostr.3359s0044, Bostr.18473s0210, Bostr.5325s0130, Bostr.19424s1088, Bostr.3279s0017, Bostr.26959s0181,
Bostr.26833s0316, Bostr.2902s0181, Bostr.24399s0051, Bostr.25993s0392, Bostr.0124s0022, Bostr.0568s0108, Bostr.29827s0014, Bostr.5325s0134, Bostr.4262s0001, Bostr.25219s0417, Bostr.20129s0123, Bostr.28625s0233, Bostr.19424s0376, Bostr.10273s0233, Bostr.0124s0165, Bostr.29827s0207, Bostr.11585s0001, Bostr.25463s0387, Bostr.0568s0001, Bostr.15654s0075, Bostr.23794s0574, Bostr.10040s0276, Bostr.26326s0010, Bostr.3359s0164, Bostr.20903s0126,
Bostr.13129s0192, Bostr.28625s0137, Bostr.18351s0379, Bostr.25219s0524, Bostr.2570s0207, Bostr.28830s0001, Bostr.26326s0139, Bostr.19424s0250, Bostr.7867s0248, Bostr.7903s0125, Bostr.29827s0239, Bostr.26675s0313, Bostr.12659s0148, Bostr.2618s0024, Bostr.20129s0358, Bostr.20903s0056, Bostr.26833s0974, Bostr.28625s0022, Bostr.5022s0054, Bostr.7200s0117, Bostr.5763s0072, Bostr.28243s0014, Bostr.7867s1426, Bostr.14419s0070, Bostr.18351s0262,
Bostr.10689s0120, Bostr.29223s0177, Bostr.2199s0001, Bostr.10273s0137, Bostr.26527s0186, Bostr.12659s0285, Bostr.7867s1452, Bostr.19424s0471, Bostr.10399s0001, Bostr.10199s0159, Bostr.26675s0114, Bostr.28625s0197, Bostr.21554s0009, Bostr.7305s0080, Bostr.7867s0065, Bostr.10273s0341, Bostr.26833s0330, Bostr.30057s0022, Bostr.5763s0066, Bostr.6864s0010, Bostr.0568s0056, Bostr.13404s0039, Bostr.3359s0147, Bostr.18473s0231, Bostr.13671s0342,
Bostr.26527s0236, Bostr.15654s0018, Bostr.7128s0496, Bostr.30373s0002, Bostr.25463s0004, Bostr.26833s0444, Bostr.10040s0130, Bostr.9345s0063, Bostr.13129s0075, Bostr.26675s0387, Bostr.13129s0258, Bostr.2983s0023, Bostr.6251s0118, Bostr.25463s0144, Bostr.7867s0966, Bostr.15697s0293, Bostr.7903s0015, Bostr.7903s0039, Bostr.6864s0220, Bostr.1460s0040, Bostr.7903s0144, Bostr.26675s0372, Bostr.2021s0014, Bostr.25542s0037, Bostr.26833s0531,
Bostr.7128s0701, Bostr.26326s0125, Bostr.13083s0005, Bostr.7867s1528, Bostr.7128s0568, Bostr.29863s0003, Bostr.0597s0119, Bostr.29981s0002, Bostr.6251s0075, Bostr.24399s0041, Bostr.24399s0050, Bostr.9638s0047, Bostr.7305s0073, Bostr.0597s0115, Bostr.13129s0135, Bostr.13129s0500, Bostr.6192s0002, Bostr.13129s0481, Bostr.13158s0004, Bostr.0697s0018, Bostr.20129s0235, Bostr.4485s0011, Bostr.7128s0551, Bostr.1040s0076, Bostr.26675s0070,
Bostr.12302s0090, Bostr.20129s0389, Bostr.18473s0151, Bostr.25463s0374, Bostr.15697s0437, Bostr.0568s0131, Bostr.26833s0126, Bostr.0597s0193, Bostr.7903s0089, Bostr.7867s1440, Bostr.7128s0514, Bostr.3877s0063, Bostr.14018s0001, Bostr.26833s0122, Bostr.0556s0639, Bostr.4825s0002, Bostr.24399s0034, Bostr.7903s0017, Bostr.22252s0108, Bostr.18473s0217, Bostr.9638s0034, Bostr.9345s0035, Bostr.19424s0800, Bostr.0556s0596, Bostr.18351s0017,
Bostr.0556s0206, Bostr.7867s1122, Bostr.2570s0217, Bostr.7867s0900, Bostr.26675s0345, Bostr.27895s0059, Bostr.2902s0091, Bostr.3640s0170, Bostr.25542s0241, Bostr.7867s1639, Bostr.29827s0277, Bostr.21554s0008, Bostr.12659s0338, Bostr.2902s0198, Bostr.22157s0005, Bostr.22252s0103, Bostr.10199s0154, Bostr.21132s0013, Bostr.11793s0061, Bostr.3148s0229, Bostr.20129s0182, Bostr.6864s0122, Bostr.13671s0176, Bostr.19424s0296, Bostr.28243s0034,
Bostr.25993s0277, Bostr.13129s0157, Bostr.25004s0001, Bostr.30275s0251, Bostr.26959s0254, Bostr.15774s0200, Bostr.25463s0375, Bostr.12659s0189, Bostr.3359s0041, Bostr.15697s0102, Bostr.15697s0419, Bostr.10040s0122, Bostr.0568s0507, Bostr.5763s0053, Bostr.15774s0310, Bostr.23794s0824, Bostr.13129s0336, Bostr.18351s0386, Bostr.7128s0345, Bostr.29827s0245, Bostr.2902s0188, Bostr.25219s0408, Bostr.0124s0055, Bostr.12659s0365, Bostr.7867s0044,
Bostr.26675s0069, Bostr.2128s0008, Bostr.7200s0185, Bostr.28625s0119, Bostr.14547s0023, Bostr.18473s0002, Bostr.0568s0250, Bostr.10273s0007, Bostr.19424s0462, Bostr.27895s0147, Bostr.15697s0345, Bostr.7867s1564, Bostr.25463s0044, Bostr.29827s0129, Bostr.0556s0704, Bostr.22157s0117, Bostr.13129s0059, Bostr.18351s0139, Bostr.0556s0082, Bostr.19412s0005, Bostr.13129s0177, Bostr.7128s0508, Bostr.7305s0022, Bostr.19424s0045, Bostr.7867s0623,
Bostr.28903s0001, Bostr.13671s0212, Bostr.1460s0196, Bostr.6864s0008, Bostr.7867s1484, Bostr.10273s0012, Bostr.4575s0001, Bostr.2570s0249, Bostr.3288s0179, Bostr.23794s0306, Bostr.0597s0015, Bostr.19046s0064, Bostr.0597s0070, Bostr.29223s0093, Bostr.26959s0370, Bostr.23794s0228, Bostr.26833s0394, Bostr.0124s0110, Bostr.15774s0329, Bostr.7128s0638, Bostr.22157s0063, Bostr.7867s0315, Bostr.2570s0220, Bostr.25004s0002, Bostr.10273s0090,
Bostr.7128s0113, Bostr.26675s0001, Bostr.19424s0544, Bostr.6251s0099, Bostr.19424s0311, Bostr.27991s0122, Bostr.13671s0437, Bostr.7128s0664, Bostr.30275s0481, Bostr.0556s0013, Bostr.13208s0002, Bostr.10273s0343, Bostr.25993s0148, Bostr.20505s0039, Bostr.7128s0476, Bostr.10273s0175, Bostr.29827s0034, Bostr.25463s0146, Bostr.20129s0041, Bostr.15774s0202, Bostr.9638s0121, Bostr.13671s0064, Bostr.17056s0001, Bostr.18351s0117, Bostr.2570s0044,
Bostr.15697s0199, Bostr.23794s0116, Bostr.17775s0032, Bostr.7128s0457, Bostr.2392s0058, Bostr.5022s0024, Bostr.7903s0082, Bostr.7867s1624, Bostr.0142s0003, Bostr.12302s0152, Bostr.9638s0073, Bostr.9600s0010, Bostr.10273s0138, Bostr.0124s0086, Bostr.0568s0137, Bostr.28625s0086, Bostr.8819s0050, Bostr.0124s0085, Bostr.10040s0344, Bostr.8819s0105, Bostr.13175s0033, Bostr.23794s0401, Bostr.23798s0001, Bostr.2570s0265, Bostr.15654s0053,
Bostr.13158s0027, Bostr.12659s0093, Bostr.26675s0446, Bostr.20903s0140, Bostr.19424s1098, Bostr.19424s0187, Bostr.22687s0001, Bostr.0556s0283, Bostr.13404s0081, Bostr.0556s0791, Bostr.30275s0301, Bostr.7128s0114, Bostr.25542s0165, Bostr.0556s0176, Bostr.8192s0001, Bostr.8169s0024, Bostr.25219s0299, Bostr.24513s0063, Bostr.23794s0293, Bostr.0124s0176, Bostr.0568s0023, Bostr.2983s0125, Bostr.28625s0149, Bostr.29827s0244, Bostr.0556s0456,
Bostr.18473s0138, Bostr.1460s0049, Bostr.13129s0356, Bostr.7867s1394, Bostr.0124s0157, Bostr.18473s0238, Bostr.13208s0032, Bostr.25993s0411, Bostr.7867s1246, Bostr.17091s0001, Bostr.0556s0116, Bostr.0568s0383, Bostr.10689s0076, Bostr.25463s0043, Bostr.30275s0150, Bostr.10273s0009, Bostr.24976s0001, Bostr.1774s0017, Bostr.10689s0129, Bostr.3148s0132, Bostr.2983s0085, Bostr.13129s0259, Bostr.25463s0030, Bostr.19424s0359, Bostr.15654s0010,
Bostr.3288s0159, Bostr.13158s0125, Bostr.25463s0076, Bostr.25219s0376, Bostr.9686s0005, Bostr.2902s0317, Bostr.7128s0010, Bostr.13129s0372, Bostr.26833s0318, Bostr.0568s0518, Bostr.25570s0006, Bostr.26833s0048, Bostr.23794s0337, Bostr.3359s0070, Bostr.5224s0014, Bostr.0556s0683, Bostr.19416s0004, Bostr.12659s0347, Bostr.24513s0037, Bostr.18351s0036, Bostr.28625s0264, Bostr.0568s0510, Bostr.19046s0003, Bostr.14547s0006, Bostr.23794s0499,
Bostr.7867s1150, Bostr.12659s0420, Bostr.13083s0056, Bostr.29827s0166, Bostr.26833s0041, Bostr.25993s0302, Bostr.29514s0048, Bostr.7867s0067, Bostr.27895s0142, Bostr.13671s0051, Bostr.27991s0161, Bostr.3359s0179, Bostr.19424s0786, Bostr.14547s0005, Bostr.5022s0053, Bostr.28625s0003, Bostr.9638s0107, Bostr.5325s0063, Bostr.10199s0011, Bostr.28794s0010, Bostr.29505s0031, Bostr.7867s1294, Bostr.24340s0005, Bostr.25993s0422, Bostr.0568s0508,
Bostr.9638s0007, Bostr.18473s0093, Bostr.26833s0800, Bostr.19424s0542, Bostr.12659s0214, Bostr.29257s0001, Bostr.0568s0453, Bostr.0556s0581, Bostr.27895s0171, Bostr.0124s0080, Bostr.6864s0144, Bostr.23794s0100, Bostr.15654s0096, Bostr.25542s0145, Bostr.13671s0346, Bostr.7128s0133, Bostr.18351s0377, Bostr.1040s0011, Bostr.18473s0383, Bostr.17053s0001, Bostr.25993s0352
